# Biosynthesis of unsaturated fatty acids - Pseudomonas denitrificans (nom. rej.)
KEGG pathway pden01040
Organism: Pseudomonas denitrificans (nom. rej.) (Prokaryotes > Bacteria > other Gammaproteobacteria > Halopseudomonas)
The steps and any description are KEGG's general ones. This genome's genes are matched to them by orthology.
Class: Metabolism > Lipid metabolism

[Reactions]
Palmitoyl-CoA => Hexadecanoic acid. Palmitoyl-CoA + H2O <=> CoA + Hexadecanoic acid (R01274, EC 3.1.2.2, 3.1.2.20, 3.1.2.-). Catalysed by acyl-CoA thioesterase I: F1C79_13120; acyl-CoA thioesterase II: tesB (F1C79_29180); acyl-CoA thioesterase: F1C79_23585.
Stearoyl-CoA => Oleoyl-CoA. Stearoyl-CoA + 2 Ferrocytochrome b5 + Oxygen + 2 H+ <=> Oleoyl-CoA + 2 Ferricytochrome b5 + 2 H2O (R02222, EC 1.14.19.1). Catalysed by stearoyl-CoA desaturase (Delta-9 desaturase): F1C79_22990.
Links Stearoyl-CoA and Oleoyl-CoA. Stearoyl-CoA + NADPH + H+ + Oxygen <=> Oleoyl-CoA + NADP+ + 2 H2O (R12048, EC 1.14.19.-). Catalysed by NADPH-dependent stearoyl-CoA 9-desaturase: F1C79_20695; stearoyl-CoA 9-desaturase NADPH oxidoreductase: F1C79_20700.
Palmitoyl-CoA => Palmitoleoyl-CoA. Palmitoyl-CoA + 2 Ferrocytochrome b5 + Oxygen + 2 H+ <=> Palmitoleoyl-CoA + 2 Ferricytochrome b5 + 2 H2O (R12173, EC 1.14.19.1). Catalysed by stearoyl-CoA desaturase (Delta-9 desaturase): F1C79_22990.
